MapMan bin: Solute transport > porins > outer membrane porin (OEP37)
Species: Avicennia marina
Database: MapMan bin assignment (PLAZA 5.0)
Identifier: 24.4.5
Parent bin: Solute transport > porins

Genes assigned to this bin (1):
- MSTRG.4551
